Transport in Corynebacterium urealyticum DSM 7109
Subsystem of EMBL GEMs Corynebacterium urealyticum DSM 7109, a genome-scale metabolic model of Corynebacterium urealyticum DSM 7109. It holds 61 reactions and 36 genes.
The model file names no subsystems; reactions are grouped by the subsystem or pathway that their identifiers have in BiGG, VMH, KEGG or MetaCyc, so a group may be only a fragment of its pathway.

- H+ [extracellular space] + 2-Phosphoglycolate [extracellular space] <-> 2-Phosphoglycolate [cytosol] + H+ [cytosol]. 2 Phosphoglycolate transport inout via proton symport, no gene assigned.
- L Arabinitol [extracellular space] <-> L Arabinitol [cytosol]. L arabinitol transport via passive diffusion, no gene assigned.
- Acetyl-cystine-bimane [cytosol] <-> Acetyl-cystine-bimane [extracellular space]. ACYSBMNt, no gene assigned.
- L-Arabinose [extracellular space] + H+ [extracellular space] <-> L-Arabinose [cytosol] + H+ [cytosol]. L-arabinose transport via proton symport, encoded by CKV82_RS06475 [WP_012361079_1].
- Beta-Alanine [extracellular space] + H+ [extracellular space] -> Beta-Alanine [cytosol] + H+ [cytosol]. Beta Alanine transport in via proton symport, encoded by CKV82_RS00460 [WP_012359915_1].
- Bimane [cytosol] <-> Bimane [extracellular space]. BMNt, no gene assigned.
- ATP [cytosol] + Cadmium [cytosol] + H2O [cytosol] -> ADP [cytosol] + H+ [cytosol] + Phosphate [cytosol] + Cadmium [extracellular space]. Cadmium transport out via ABC system (EC 3.6.3.46), encoded by CKV82_RS00315 [WP_012359886_1] or CKV82_RS00390 [WP_012359901_1].
- Cadmium [cytosol] + H+ [extracellular space] + Potassium [extracellular space] -> H+ [cytosol] + Potassium [cytosol] + Cadmium [extracellular space]. Cadminum transport out via antiport, encoded by CKV82_RS00920 [WP_012360005_1].
- H+ [extracellular space] + L-Citrulline [extracellular space] <-> L-Citrulline [cytosol] + H+ [cytosol]. Citrulline reversible transport via proton symport, no gene assigned.
- H+ [cytosol] + 2 Chloride [extracellular space] <-> 2 Chloride [cytosol] + H+ [extracellular space]. Chloride transport via proton antiport (2:1) (periplasm), no gene assigned.
- ATP [cytosol] + H2O [cytosol] + Co2+ [extracellular space] -> ADP [cytosol] + Co2+ [cytosol] + H+ [cytosol] + Phosphate [cytosol]. Cobalt transport via ABC system, encoded by CKV82_RS09530 [WP_012359669_1] and CKV82_RS06085 [WP_012360998_1].
- Cys-Gly [extracellular space] + H+ [extracellular space] -> Cys-Gly [cytosol] + H+ [cytosol]. Cys Gly transport in via symport, no gene assigned.
- Cytidine [extracellular space] + H+ [extracellular space] -> Cytidine [cytosol] + H+ [cytosol]. Cytidine transport in via proton symport, no gene assigned.
- D-Alanine [extracellular space] + H+ [extracellular space] <-> D-Alanine [cytosol] + H+ [cytosol]. D-alanine transport via proton symport, encoded by CKV82_RS01105 [WP_012360039_1] or CKV82_RS04680 [WP_012360740_1].
- Dodecanoate (n-C12:0) [periplasm] + H+ [periplasm] -> Dodecanoate (n-C12:0) [cytosol] + H+ [cytosol]. Dodecanoate transport via proton symport, no gene assigned.
- H+ [extracellular space] + D-Serine [extracellular space] <-> H+ [cytosol] + D-Serine [cytosol]. D-serine transport via proton symport, encoded by CKV82_RS04680 [WP_012360740_1].
- ATP [cytosol] + H2O [cytosol] + Fe2+ [extracellular space] -> ADP [cytosol] + Fe2+ [cytosol] + H+ [cytosol] + Phosphate [cytosol]. Iron (II) transport via ABC system, encoded by CKV82_RS10670 [WP_012359540_1] or era [WP_012360578_1] or obgE [WP_012360614_1].
- ATP [cytosol] + H2O [cytosol] + Fe3+ [extracellular space] -> ADP [cytosol] + Fe3+ [cytosol] + H+ [cytosol] + Phosphate [cytosol]. Iron (III) transport via ABC system (EC 3.6.3.30), encoded by CKV82_RS10670 [WP_012359540_1].
- H+ [extracellular space] + Folate [extracellular space] <-> H+ [cytosol] + Folate [cytosol]. Folate transport via proton simport, no gene assigned.
- 2 Phosphate [cytosol] + D-Glucose 1-phosphate [extracellular space] -> D-Glucose 1-phosphate [cytosol] + 2 Phosphate [extracellular space]. Glucose 1 phosphate transport via phosphate antiport, no gene assigned.
- ATP [cytosol] + H2O [cytosol] + D-Glucose [extracellular space] -> ADP [cytosol] + D-Glucose [cytosol] + H+ [cytosol] + Phosphate [cytosol]. D-glucose transport via ABC system (EC 3.6.3.17), encoded by CKV82_RS09740 [WP_012359712_1] and WP_012359713.1 and CKV82_RS09755 [WP_012359715_1].
- D-Gluconate [extracellular space] + H+ [extracellular space] <-> D-Gluconate [cytosol] + H+ [cytosol]. D-gluconate transport via proton symport, reversible, encoded by CKV82_RS05990 [WP_012360980_1].
- D-Glucuronate [extracellular space] + H+ [extracellular space] <-> D-Glucuronate [cytosol] + H+ [cytosol]. D-glucuronate transport via proton symport, reversible, no gene assigned.
- ATP [cytosol] + H2O [cytosol] + L-Glutamate [extracellular space] -> ADP [cytosol] + L-Glutamate [cytosol] + H+ [cytosol] + Phosphate [cytosol]. L-glutamate transport via ABC system (EC 3.6.3.21), encoded by WP_012360404.1 and CKV82_RS02975 [WP_012360405_1].
- Glycine betaine [extracellular space] + H+ [extracellular space] <-> Glycine betaine [cytosol] + H+ [cytosol]. Glycine betaine transport via proton symport, reversible, encoded by CKV82_RS10245 [WP_012359811_1] or CKV82_RS00120 [WP_012359849_1].
- Phosphate [cytosol] + Glycerol 3-phosphate [extracellular space] -> Glycerol 3-phosphate [cytosol] + Phosphate [extracellular space]. Glycerol-3-phosphate : phosphate antiporter, no gene assigned.
- Hg2+ [extracellular space] <-> Hg2+ [cytosol]. Mercury transport, encoded by CKV82_RS04185 [WP_012360645_1].
- Indole 3 acetaldehyde [cytosol] <-> Indole 3 acetaldehyde [extracellular space]. Indoleacetaldehyde transport  extracellular, no gene assigned.
- H+ [extracellular space] + L-Isoleucine [extracellular space] <-> H+ [cytosol] + L-Isoleucine [cytosol]. L isoleucine reversible transport via proton symport, encoded by brnQ [WP_012360918_1].
- H+ [extracellular space] + Myo-Inositol [extracellular space] <-> H+ [cytosol] + Myo-Inositol [cytosol]. Inositol transport in via proton symport, no gene assigned.
- H+ [extracellular space] + L-Leucine [extracellular space] <-> H+ [cytosol] + L-Leucine [cytosol]. L leucine reversible transport via proton symport, encoded by brnQ [WP_012360918_1].
- L-Leucine [periplasm] + Sodium [periplasm] <-> L-Leucine [cytosol] + Sodium [cytosol]. L-leucine transport in via sodium symport, encoded by brnQ [WP_012360918_1].
- H+ [extracellular space] + D-Malate [extracellular space] -> H+ [cytosol] + D-Malate [cytosol]. D malate transport in via proton symport, no gene assigned.
- ATP [cytosol] + H2O [cytosol] + Maltose [extracellular space] -> ADP [cytosol] + H+ [cytosol] + Maltose [cytosol] + Phosphate [cytosol]. Maltose transport via ABC system (EC 3.6.3.19), encoded by CKV82_RS09740 [WP_012359712_1] and WP_012359713.1 and CKV82_RS09755 [WP_012359715_1].
- ATP [cytosol] + H2O [cytosol] + Maltoheptaose [extracellular space] -> ADP [cytosol] + H+ [cytosol] + Maltoheptaose [cytosol] + Phosphate [cytosol]. MALTHPabc, encoded by CKV82_RS09740 [WP_012359712_1] and WP_012359713.1 and CKV82_RS09755 [WP_012359715_1].
- H+ [periplasm] + L-Malate [periplasm] <-> H+ [cytosol] + L-Malate [cytosol]. Malate transport via diffusion (periplasm to cytosol), no gene assigned.
- H+ [extracellular space] + D-Mannose 6-phosphate [extracellular space] <-> H+ [cytosol] + D-Mannose 6-phosphate [cytosol]. MAN6P transport inout via proton symport, no gene assigned.
- ATP [cytosol] + H2O [cytosol] + L-Methionine [extracellular space] -> ADP [cytosol] + H+ [cytosol] + L-Methionine [cytosol] + Phosphate [cytosol]. L-methionine transport via ABC system, encoded by CKV82_RS09500 [WP_012359663_1] and CKV82_RS09505 [WP_012359664_1] and CKV82_RS09495 [WP_041628562_1].
- Magnesium [extracellular space] -> Magnesium [cytosol]. Magnesium transport in/out via permease (no H+), encoded by WP_012359927.1 or mgtE [WP_012360304_1].
- ATP [cytosol] + H2O [cytosol] + Mn2+ [extracellular space] -> ADP [cytosol] + H+ [cytosol] + Mn2+ [cytosol] + Phosphate [cytosol]. Manganese transport via ABC system (EC 3.6.3.35), encoded by CKV82_RS08920 [WP_012359554_1] and WP_012359777.1.
- H+ [periplasm] + Undecaprenyl diphosphate galactose-rhamnose-mannose-abequose-acetyl [cytosol] -> H+ [cytosol] + Undecaprenyl diphosphate galactose-rhamnose-mannose-abequose-acetyl [periplasm]. O-antigen unit (O5) translocase, no gene assigned.
- Undecaprenyl diphosphate galactose-rhamnose-mannose-abequose-acetyl [periplasm] -> Undecaprenyl diphosphate galactose-rhamnose-mannose-abequose-acetyl [extracellular space]. O-antigen unit (O5) translocase, no gene assigned.
- H+ [periplasm] + Octadecenoate (n-C18:1) [periplasm] -> H+ [cytosol] + Octadecenoate (n-C18:1) [cytosol]. Octadecenoate transport via proton symport, no gene assigned.
- H+ [extracellular space] + Phenylacetic acid [extracellular space] <-> H+ [cytosol] + Phenylacetic acid [cytosol]. PACt2r, no gene assigned.
- ATP [cytosol] + H2O [cytosol] + Phosphate [extracellular space] -> ADP [cytosol] + H+ [cytosol] + 2 Phosphate [cytosol]. Phosphate transport via ABC system (EC 3.6.3.27), encoded by pstB [WP_012360694_1].
- ATP [cytosol] + H2O [cytosol] + D-Ribose [extracellular space] -> ADP [cytosol] + H+ [cytosol] + Phosphate [cytosol] + D-Ribose [cytosol]. D-ribose transport via ABC system (EC 3.6.3.17), encoded by CKV82_RS09740 [WP_012359712_1] and WP_012359713.1 and CKV82_RS09755 [WP_012359715_1].
- H+ [extracellular space] + Shikimate [extracellular space] <-> H+ [cytosol] + Shikimate [cytosol]. SKMt2, encoded by CKV82_RS08615 [WP_012359505_1].
- H+ [extracellular space] + Sulfate [extracellular space] -> H+ [cytosol] + Sulfate [cytosol]. Sulfate transport in via proton symport, encoded by CKV82_RS10035 [WP_012359768_1].
- ATP [cytosol] + H2O [cytosol] + Spermidine [extracellular space] -> ADP [cytosol] + H+ [cytosol] + Phosphate [cytosol] + Spermidine [cytosol]. Spermidine transport via ABC system (EC 3.6.3.31), no gene assigned.
- Sulfur [extracellular space] <-> Sulfur [cytosol]. Sulfur diffusion, spontaneous (no gene).
- ATP [cytosol] + H2O [cytosol] + Taurine [extracellular space] -> ADP [cytosol] + H+ [cytosol] + Phosphate [cytosol] + Taurine [cytosol]. Taurine transport via ABC system (EC 3.6.3.36), no gene assigned.
- H+ [extracellular space] + L-Threonine [extracellular space] <-> H+ [cytosol] + L-Threonine [cytosol]. L threonine reversible transport via proton symport, encoded by thrE [WP_012360892_1].
- ATP [cytosol] + H2O [cytosol] + Trehalose [extracellular space] -> ADP [cytosol] + H+ [cytosol] + Phosphate [cytosol] + Trehalose [cytosol]. Trehalose  transport via ABC system, encoded by CKV82_RS09740 [WP_012359712_1] and WP_012359713.1 and CKV82_RS09755 [WP_012359715_1].
- H+ [extracellular space] + Uracil [extracellular space] -> H+ [cytosol] + Uracil [cytosol]. Uracil transport in via proton symport, encoded by CKV82_RS01560 [WP_012360131_1].
- H+ [extracellular space] + L-Valine [extracellular space] <-> H+ [cytosol] + L-Valine [cytosol]. L valine reversible transport via proton symport, encoded by brnQ [WP_012360918_1].
- ATP [cytosol] + Calcium [cytosol] + H2O [cytosol] -> ADP [cytosol] + H+ [cytosol] + Phosphate [cytosol] + Calcium [extracellular space]. Calcium efflux  via ABC system (EC 3.6.3, 3.6.3.8), encoded by CKV82_RS03645 [WP_012360543_1].
- Calcium [extracellular space] + Citrate [extracellular space] + H+ [extracellular space] -> Calcium [cytosol] + Citrate [cytosol] + H+ [cytosol]. Citrate transport in via Ca complex, no gene assigned.
- ATP [cytosol] + H2O [cytosol] + Cu2+ [extracellular space] -> ADP [cytosol] + Cu2+ [cytosol] + H+ [cytosol] + Phosphate [cytosol]. Copper transport via ABC system (EC 3.6.3.4), encoded by WP_012360561.1.
- ATP [cytosol] + Cu2+ [cytosol] + H2O [cytosol] -> ADP [cytosol] + H+ [cytosol] + Phosphate [cytosol] + Cu2+ [extracellular space]. Copper export via ATPase (EC 3.6.3.4), encoded by WP_012360561.1 or CKV82_RS04185 [WP_012360645_1].
- Zinc [cytosol] + H+ [extracellular space] + Potassium [extracellular space] -> H+ [cytosol] + Potassium [cytosol] + Zinc [extracellular space]. Zinc transport out via antiport, encoded by CKV82_RS00920 [WP_012360005_1].
- ATP [cytosol] + H2O [cytosol] + Zinc [extracellular space] -> ADP [cytosol] + H+ [cytosol] + Phosphate [cytosol] + Zinc [cytosol]. Zinc transport via ABC system (EC 3.6.3.5), encoded by CKV82_RS08920 [WP_012359554_1] and WP_012359777.1.